(R)-mevalonate biosynthesis in Handroanthus impetiginosus

Class: Metabolic intermediate biosynthesis. Proteins placed by automatic annotation (unreviewed entries).

Sub-pathway: (R)-mevalonate from acetyl-CoA
Step 2 of 3: hydroxymethylglutaryl-CoA synthase (EC 2.3.3.10). Genes: CDL12_18424 (A0A2G9GUM8), CDL12_15400 (A0A2G9H392)
  acetoacetyl-CoA + acetyl-CoA + H2O = (3S)-3-hydroxy-3-methylglutaryl-CoA + CoA + H(+) [RHEA:10188]
Step 3 of 3: hydroxymethylglutaryl-CoA reductase (NADPH) (EC 1.1.1.34). Genes: CDL12_16988 (A0A2G9GYY4), CDL12_12583 (A0A2G9HB70), CDL12_11650 (A0A2G9HDX8)
  (R)-mevalonate + 2 NADP(+) + CoA = (3S)-3-hydroxy-3-methylglutaryl-CoA + 2 NADPH + 2 H(+) [RHEA:15989]

Not placed at a step:
Other members. Genes: CDL12_28022 (A0A2G9G2E0)
